One subsystem of EMBL GEMs Pedobacter heparinus DSM 2366, a genome-scale metabolic model of Pedobacter heparinus DSM 2366: 19 reactions and 21 genes.
The model file names no subsystems; reactions are grouped by the subsystem or pathway that their identifiers have in BiGG, VMH, KEGG or MetaCyc, so a group may be only a fragment of its pathway.

- D-Erythrose 4-phosphate + H2O + Phosphoenolpyruvate → 2-Dehydro-3-deoxy-D-arabino-heptonate 7-phosphate + Phosphate in the cytosol. 3-deoxy-D-arabino-heptulosonate 7-phosphate synthetase (EC 2.5.1.54), encoded by WP_015807341.1.
- 2-Dehydro-3-deoxy-D-arabino-heptonate 7-phosphate → 3-Dehydroquinate + Phosphate in the cytosol. 3-dehydroquinate synthase (EC 4.2.3.4), encoded by WP_015807343.1 or WP_015809459.1.
- 3-Dehydroquinate → 3-Dehydroshikimate + H2O in the cytosol. 3-dehydroquinate dehydratase, irreversible (EC 4.2.1.10), encoded by WP_015807991.1.
- 3-Dehydroshikimate + H+ + Nicotinamide adenine dinucleotide phosphate - reduced ⇌ Nicotinamide adenine dinucleotide phosphate + Shikimate in the cytosol. Shikimate dehydrogenase (EC 1.1.1.282), encoded by WP_015809956.1.
- ATP + Shikimate → ADP + H+ + Shikimate 5-phosphate in the cytosol. Shikimate kinase (EC 2.7.1.71), encoded by WP_015809459.1.
- Phosphoenolpyruvate + Shikimate 5-phosphate ⇌ 5-O-(1-Carboxyvinyl)-3-phosphoshikimate + Phosphate in the cytosol. 3-phosphoshikimate 1-carboxyvinyltransferase (EC 2.5.1.19), encoded by WP_015807340.1.
- 5-O-(1-Carboxyvinyl)-3-phosphoshikimate → Chorismate + Phosphate in the cytosol. Chorismate synthase (EC 4.2.3.5), encoded by WP_015807339.1.
- Chorismate + L-Glutamine → Anthranilate + L-Glutamate + H+ + Pyruvate in the cytosol. Anthranilate synthase (EC 4.1.3.27), encoded by WP_015808833.1 or WP_015809969.1 or (WP_015809969.1 and WP_086003150.1).
- Anthranilate + 5-Phospho-alpha-D-ribose 1-diphosphate → Diphosphate + N-(5-Phospho-D-ribosyl)anthranilate in the cytosol. Anthranilate phosphoribosyltransferase (EC 2.4.2.18), encoded by WP_015808833.1 or WP_015809969.1.
- N-(5-Phospho-D-ribosyl)anthranilate → 1-(2-Carboxyphenylamino)-1-deoxy-D-ribulose 5-phosphate in the cytosol. Phosphoribosylanthranilate isomerase (irreversible) (EC 5.3.1.24), encoded by WP_015808832.1.
- 1-(2-Carboxyphenylamino)-1-deoxy-D-ribulose 5-phosphate + H+ → C'-(3-Indolyl)-glycerol 3-phosphate + CO2 + H2O in the cytosol. Indole-3-glycerol-phosphate synthase (EC 4.1.1.48), encoded by WP_015809967.1.
- C'-(3-Indolyl)-glycerol 3-phosphate + L-Serine → Glyceraldehyde 3-phosphate + H2O + L-Tryptophan in the cytosol. Tryptophan synthase (indoleglycerol phosphate) (EC 4.2.1.20), encoded by WP_015808830.1 or (WP_015808830.1 and WP_086003141.1).
- C'-(3-Indolyl)-glycerol 3-phosphate → Glyceraldehyde 3-phosphate + Indole in the cytosol. Tryptophan synthase (indoleglycerol phosphate) (EC 4.2.1.20), encoded by WP_015808830.1.
- Indole + L-Serine → H2O + L-Tryptophan in the cytosol. Tryptophan synthase (indole) (EC 4.2.1.20), encoded by WP_086003141.1.
- 2-Oxoglutarate + L-Phenylalanine ⇌ L-Glutamate + Phenylpyruvate in the cytosol. Phenylalanine transaminase (EC 2.6.1.9), encoded by WP_015807890.1 or WP_015809220.1 or WP_015809592.1 or WP_015809734.1 or WP_036674599.1.
- 2-Oxoglutarate + L-Tyrosine ⇌ 3-(4-Hydroxyphenyl)pyruvate + L-Glutamate in the cytosol. Tyrosine transaminase (EC 2.6.1.1, 2.6.1.5, 2.6.1.57), encoded by WP_015807890.1 or WP_015809592.1 or WP_015809734.1 or WP_036674599.1.
- Chorismate → Prephenate in the cytosol. Chorismate mutase (EC 5.4.99.5), encoded by WP_015807341.1 or WP_015807342.1.
- Nicotinamide adenine dinucleotide + Prephenate → 3-(4-Hydroxyphenyl)pyruvate + CO2 + Nicotinamide adenine dinucleotide - reduced in the cytosol. Prephenate dehydrogenase (EC 1.3.1.12), encoded by WP_015809593.1.
- H+ + Prephenate → CO2 + H2O + Phenylpyruvate in the cytosol. Prephenate dehydratase (EC 4.2.1.91), encoded by WP_015807342.1.

Genes: WP_015808833.1, WP_015809969.1, WP_086003150.1, WP_015807341.1, WP_015807342.1, WP_015807339.1, WP_015807343.1, WP_015809459.1, WP_015807991.1, WP_015809967.1, WP_015807890.1, WP_015809220.1, WP_015809592.1, WP_015809734.1, WP_036674599.1, WP_015809593.1, WP_015808832.1, WP_015807340.1, WP_015809956.1, WP_015808830.1, WP_086003141.1

Subsystem: Tyrosine, Tryptophan, and Phenylalanine Metabolism